MAPK signaling pathway - yeast - Alternaria alternata
KEGG pathway aalt04011
Organism: Alternaria alternata (Eukaryotes > Fungi > Ascomycetes > Dothideomycetes)
Derived from the reference map by orthology, which does not show that the pathway is active here.
Class: Environmental Information Processing > Signal transduction

Interactions and regulation (reference wiring, genes placed by orthology):
Key: -> activation, -| inhibition, => induced expression, =| repressed expression, --- binding, -+- dissociation, ..> indirect effect, -/- lost interaction, ... state change.
CC77DRAFT_1022437 [CSNK1] -| CC77DRAFT_1009275 [STE2] (phosphorylation)
CC77DRAFT_222831 [NEDD4] -| CC77DRAFT_1009275 [STE2] (ubiquitination)
CC77DRAFT_156510 [RGA1_2] -| CC77DRAFT_27800 [CDC42]
CC77DRAFT_27800 [CDC42] -> the complex of CC77DRAFT_1034762 [PAK1] + CC77DRAFT_936961 [CLA4]; CC77DRAFT_968819 [BNI1]
CC77DRAFT_954856 [BEM1] --- CC77DRAFT_27800 [CDC42]; the complex of CC77DRAFT_1034762 [PAK1] + CC77DRAFT_936961 [CLA4]; CC77DRAFT_935538 [CDC24]
CC77DRAFT_935538 [CDC24] -> CC77DRAFT_27800 [CDC42]
CC77DRAFT_1034762 [PAK1] -> CC77DRAFT_925930 [STE11] (phosphorylation)
CC77DRAFT_925930 [STE11] -> CC77DRAFT_927052 [STE7] (phosphorylation)
CC77DRAFT_927052 [STE7] -> CC77DRAFT_1097836 [ERK] (phosphorylation)
CC77DRAFT_1097836 [ERK] -> CC77DRAFT_968819 [BNI1]; CC77DRAFT_964448 [STE12] (phosphorylation)
CC77DRAFT_964448 [STE12] --- CC77DRAFT_927092 [MCM1]
CC77DRAFT_694775 [STE50] --- CC77DRAFT_925930 [STE11]
CC77DRAFT_928544 [PTP2_3] -| CC77DRAFT_1097836 [ERK] (dephosphorylation)
CC77DRAFT_1048243 [MSG5] -| CC77DRAFT_1097836 [ERK] (dephosphorylation)
the complex of CC77DRAFT_923822 [GNG] + CC77DRAFT_581373 [GNB1] -> the complex of CC77DRAFT_1034762 [PAK1] + CC77DRAFT_936961 [CLA4]
CC77DRAFT_1056532 [WSC]/CC77DRAFT_504869 [WSC] -> CC77DRAFT_939118 [ROM1_2]
CC77DRAFT_939118 [ROM1_2] -> CC77DRAFT_1022333 [RHOA]/CC77DRAFT_928406 [RHOA]/CC77DRAFT_935764 [RHOA]
CC77DRAFT_1022333 [RHOA]/CC77DRAFT_928406 [RHOA]/CC77DRAFT_935764 [RHOA] -> CC77DRAFT_968819 [BNI1]
CC77DRAFT_583552 [SAC7] -| CC77DRAFT_1022333 [RHOA]/CC77DRAFT_928406 [RHOA]/CC77DRAFT_935764 [RHOA]
CC77DRAFT_27800 [CDC42] -> the complex of CC77DRAFT_936961 [CLA4] + CC77DRAFT_1034762 [PAK1]
CC77DRAFT_27800 [CDC42] --- CC77DRAFT_694775 [STE50]
the complex of CC77DRAFT_936961 [CLA4] + CC77DRAFT_1034762 [PAK1] -> CC77DRAFT_925930 [STE11] (phosphorylation)
CC77DRAFT_27800 [CDC42] -> CC77DRAFT_1034762 [PAK1]
CC77DRAFT_694775 [STE50] -> CC77DRAFT_925930 [STE11]

Genes:
CC77DRAFT_1009275: pheromone receptor [K11213]
CC77DRAFT_1022437: kinase-like protein [K02218; EC 2.7.11.1]
CC77DRAFT_222831: HECT-domain-containing protein [K10591; EC 2.3.2.26]
CC77DRAFT_581373: heterotrimeric G protein beta subunit [K04536]
CC77DRAFT_923822: G-protein complex gamma subunit Ste18/GpgA [K07973]
CC77DRAFT_940262: RGS-domain-containing protein [K19838]
CC77DRAFT_935538: hypothetical protein [K11236]
CC77DRAFT_27800: hypothetical protein [K04393]
CC77DRAFT_156510: RhoGAP-domain-containing protein [K19839]
CC77DRAFT_954856: hypothetical protein [K11237]
CC77DRAFT_1034762: Pkinase-domain-containing protein [K04409; EC 2.7.11.1]
CC77DRAFT_936961: Pkinase-domain-containing protein [K19833; EC 2.7.11.1]
CC77DRAFT_968819: cytokinesis protein sepA [K11238]
CC77DRAFT_925930: Pkinase-domain-containing protein [K11228; EC 2.7.11.25]
CC77DRAFT_694775: RA-domain-containing protein [K19841]
CC77DRAFT_927052: dual specificity mitogen-activated protein kinase [K11226; EC 2.7.12.2]
CC77DRAFT_1097836: Pkinase-domain-containing protein [K04371; EC 2.7.11.24]
CC77DRAFT_928544: hypothetical protein [K19806; EC 3.1.3.48]
CC77DRAFT_1048243: hypothetical protein [K11240; EC 3.1.3.48]
CC77DRAFT_964448: STE-domain-containing protein [K11215]
CC77DRAFT_927092: SRF-TF-domain-containing protein [K12412]
CC77DRAFT_1056532: hypothetical protein [K11244]
CC77DRAFT_504869: hypothetical protein [K11244]
CC77DRAFT_939118: CNH-domain-containing protein [K19842]
CC77DRAFT_1094373: hypothetical protein [K00888; EC 2.7.1.67]
CC77DRAFT_618007: SAICAR synthase-like protein [K00889; EC 2.7.1.68]
CC77DRAFT_1022333: GTP-binding protein rho1 precursor [K04513]
CC77DRAFT_928406: P-loop containing nucleoside triphosphate hydrolase protein [K04513]
CC77DRAFT_935764: P-loop containing nucleoside triphosphate hydrolase protein [K04513]
CC77DRAFT_583552: RhoGAP-domain-containing protein [K19845]
CC77DRAFT_772789: calcium-independent protein kinase
